4 hydroxyphenylacetate catabolism in Blautia schinkii DSM 10518
Subsystem of EMBL GEMs Blautia schinkii DSM 10518, a genome-scale metabolic model of Blautia schinkii DSM 10518. It holds 5 reactions and 2 genes.
The model file names no subsystems; reactions are grouped by the subsystem or pathway that their identifiers have in BiGG, VMH, KEGG or MetaCyc, so a group may be only a fragment of its pathway.

1. 3 4 dihydroxyphenylacetate 2 3 dioxygenase (DHPDO), EC 1.13.11.15
   O2 + 3-4-Dihydroxyphenylacetate -> H+ + 2-Hydroxy-5-carboxymethylmuconate-Semialdehyde  (cytosol)

2. 4 carboxy 2 hydroxymuconate 6 semialdehyde dehydrogenase (CMCMSAD), EC 1.2.1.60
   H2O + NAD+ + 2-Hydroxy-5-carboxymethylmuconate-Semialdehyde -> 2 H+ + NADH + 5-Carboxymethyl-2-hydroxymuconate  (cytosol)
   Genes: WP_044948538.1

3. 5 carboxy 2 oxohept 3 enedioate decarboxylation (OPTCCL)
   H+ + 5-Carboxy-2-oxohept-3-enedioate -> CO2 + 2-Hydroxyhepta-2-4-dienedioate  (cytosol)

4. 2hh24dd hydratase (2HH24DDH)
   H2O + 2-Hydroxyhepta-2-4-dienedioate -> 4-Hydroxy-2-ketopimelate  (cytosol)

5. 4h2kpi Lyase (4H2KPILY), EC 4.1.2.52
   4-Hydroxy-2-ketopimelate -> Pyruvate + Succinic semialdehyde  (cytosol)
   Genes: WP_044947174.1